Pectin degradation in Pseudobacteroides cellulosolvens ATCC 35603 = DSM 2933

Class: Glycan metabolism. Proteins placed by automatic annotation (unreviewed entries).

Sub-pathway: 2-dehydro-3-deoxy-D-gluconate from pectin
Step 1 of 5: pectinesterase (EC 3.1.1.11). Genes: Bccel_5179 (A0A0L6JWT8)
  [(1->4)-alpha-D-galacturonosyl methyl ester](n) + n H2O = [(1->4)-alpha-D-galacturonosyl](n) + n methanol + n H(+) [RHEA:22380]
